Fatty acid beta-oxidation in Aspergillus rambellii

Class: Lipid metabolism. Proteins placed by automatic annotation (unreviewed entries).

Member: enoyl-CoA hydratase 2 (EC 4.2.1.119); (3R)-hydroxyacyl-CoA dehydrogenase (EC 1.1.1.n12). Genes: ARAM_005457 (A0A0F8WNJ9)
  a (3R)-3-hydroxyacyl-CoA = a (2E)-enoyl-CoA + H2O [RHEA:26526]
  a (3R)-3-hydroxyacyl-CoA + NAD(+) = a 3-oxoacyl-CoA + NADH + H(+) [RHEA:32711]
Other members. Genes: ARAM_000080 (A0A0F8U491)
